Organism: Mus musculus
Source: Rat Genome Database disease ontology annotations
Evidence codes: ISO sequence orthology

Genes annotated directly (2):
- Pitx3 (paired-like homeodomain transcription factor 3): ISO from OMIM
- Pitx2 (paired-like homeodomain transcription factor 2): ISO from ClinVar PMID:25741868

Disease: anterior segment dysgenesis 1
An anterior segment dysgenesis that has material basis in heterozygous mutation in the PITX3 gene on chromosome 10q24.
Identifier: DOID:0080606
Synonyms: ANTERIOR SEGMENT DYSGENESIS 1, MULTIPLE SUBTYPES; ASGD1
Parent terms: is a autosomal dominant disease; is a anterior segment dysgenesis
